Organism: Hymenobacter glacialis. Proteins placed by automatic annotation (unreviewed entries).

Member: triose-phosphate isomerase (EC 5.3.1.1). Genes: tpiA (BEN48_11190, A0A1G1T9J5)
  D-glyceraldehyde 3-phosphate = dihydroxyacetone phosphate [RHEA:18585]
Member: phosphoenolpyruvate carboxykinase (ATP) (EC 4.1.1.49). Genes: pckA (BEN48_08225, A0A1G1TDH3)
  oxaloacetate + ATP = phosphoenolpyruvate + ADP + CO2 [RHEA:18617]
Member: pyruvate carboxylase (EC 6.4.1.1). Genes: BEN48_16620 (A0A1G1SZK8)
  hydrogencarbonate + pyruvate + ATP = oxaloacetate + ADP + phosphate + H(+) [RHEA:20844]

Pathway: gluconeogenesis (carbohydrate biosynthesis) in Hymenobacter glacialis.
